Organism: Digitaria exilis
Source: MapMan bin assignment (PLAZA 5.0)

Purines (107):
Dexi6A01G0000940, Dexi3B01G0014040, Dexi2A01G0002670, Dexi6A01G0007490, Dexi5B01G0010970, Dexi7B01G0023960, Dexi6A01G0010950, Dexi9B01G0036390, Dexi3B01G0035540, Dexi1A01G0020860, Dexi5A01G0033380, Dexi3B01G0005360, Dexi2A01G0037440, Dexi7B01G0013550, Dexi7B01G0023290, Dexi2B01G0007830, Dexi9B01G0030190, Dexi3A01G0024140, Dexi2B01G0007850, Dexi9A01G0031330, Dexi6A01G0002070, Dexi9A01G0048160, Dexi9A01G0011210, Dexi5A01G0031560, Dexi6B01G0000680,
Dexi6B01G0020200, Dexi3B01G0028300, Dexi3A01G0006390, Dexi7B01G0012480, DexiUA01G0011260, Dexi3A01G0026750, Dexi5A01G0002900, Dexi3A01G0024250, Dexi2A01G0008640, Dexi3B01G0032610, Dexi2B01G0028900, Dexi3B01G0024830, Dexi2B01G0018940, Dexi2B01G0024250, Dexi2B01G0034570, Dexi3A01G0027350, Dexi3B01G0024970, Dexi9A01G0037340, Dexi2A01G0027430, Dexi3B01G0018200, Dexi2A01G0035870, Dexi3A01G0017790, Dexi2A01G0029950, Dexi6B01G0001910, Dexi1B01G0019090,
Dexi3B01G0024920, Dexi9B01G0032980, Dexi2A01G0025670, Dexi1B01G0019500, Dexi7A01G0023320, Dexi9B01G0044590, Dexi7A01G0022590, Dexi9A01G0037540, Dexi2B01G0002490, DexiUA01G0012920, Dexi4B01G0019550, Dexi9B01G0010780, Dexi3A01G0033920, Dexi9B01G0006230, PURA, DexiUA01G0026040, Dexi3B01G0027550, Dexi9A01G0002480, Dexi6A01G0011090, Dexi5B01G0033540, Dexi5A01G0010700, Dexi6B01G0009080, Dexi7A01G0012780, Dexi3A01G0013430, Dexi9A01G0006540,
Dexi7A01G0011810, Dexi3A01G0005380, Dexi2A01G0029960, Dexi9A01G0045320, Dexi9A01G0045570, Dexi2A01G0020130, Dexi9B01G0044870, DexiUA01G0011890, Dexi3A01G0013790, Dexi9B01G0047570, DexiUA01G0024110, Dexi6A01G0014470, Dexi2A01G0029970, Dexi3B01G0024960, Dexi3A01G0024300, DexiUA01G0026050, Dexi3B01G0013660, Dexi5B01G0002940, Dexi9B01G0036120, Dexi5B01G0031790, Dexi6B01G0012770, Dexi1A01G0020420, Dexi2B01G0028910, Dexi3A01G0031150, Dexi9A01G0033540,
Dexi3B01G0036040, Dexi2B01G0036460, Dexi2B01G0007840, Dexi9A01G0012280, Dexi3A01G0022980, Dexi2A01G0008670, Dexi2B01G0028890

Pyrimidines (68):
Dexi5B01G0038700, Dexi3A01G0015930, Dexi1A01G0026760, Dexi9A01G0036430, DexiUA01G0023970, Dexi6B01G0008190, Dexi5A01G0022030, Dexi9B01G0013430, Dexi7B01G0023690, Dexi3A01G0036620, Dexi3B01G0021670, Dexi4B01G0007410, Dexi3B01G0033660, Dexi6A01G0013260, Dexi5B01G0027050, DexiUA01G0021530, Dexi3B01G0026960, Dexi1A01G0027540, DexiUA01G0026060, Dexi3A01G0026260, DexiUA01G0017430, Dexi3A01G0022020, Dexi5A01G0026820, Dexi4B01G0003280, Dexi9A01G0015080,
Dexi2B01G0021050, DexiUA01G0017300, Dexi5B01G0022130, Dexi1B01G0025600, Dexi6A01G0019250, DexiUA01G0008920, Dexi9B01G0035110, Dexi6A01G0009440, Dexi5A01G0038970, Dexi3B01G0016240, Dexi4A01G0000590, Dexi5B01G0027990, Dexi6A01G0015750, Dexi6A01G0010510, Dexi9A01G0045720, Dexi6B01G0011380, Dexi4A01G0003060, Dexi4B01G0000690, Dexi6B01G0015560, Dexi2A01G0026800, Dexi5A01G0001770, Dexi3B01G0038460, Dexi5B01G0030470, Dexi1B01G0027950, Dexi6B01G0018260,
Dexi5B01G0020500, Dexi5A01G0030140, Dexi2A01G0022520, Dexi2B01G0025450, Dexi5A01G0020340, Dexi7B01G0000410, Dexi5B01G0001810, Dexi5B01G0038690, Dexi3A01G0021100, Dexi3A01G0032190, Dexi7A01G0022960, Dexi5A01G0038950, Dexi9B01G0044980, Dexi4A01G0007090, Dexi1A01G0024800, Dexi3B01G0022720, Dexi5A01G0027800, DexiUA01G0023980

Deoxynucleotides (33):
Dexi2A01G0034740, Dexi7B01G0016810, Dexi9A01G0028780, Dexi2B01G0008280, Dexi3B01G0023760, Dexi2A01G0009080, Dexi9A01G0031280, Dexi5B01G0010130, Dexi1B01G0024160, Dexi9A01G0044720, Dexi4A01G0005130, Dexi7A01G0016210, Dexi2B01G0025800, Dexi2B01G0033460, Dexi4B01G0005780, Dexi3A01G0014400, Dexi3B01G0014620, Dexi9A01G0013960, Dexi4A01G0010570, Dexi9B01G0044020, Dexi9B01G0027660, Dexi8B01G0009010, Dexi9B01G0014640, Dexi8A01G0010060, Dexi5B01G0034030,
Dexi1A01G0025270, Dexi9B01G0044010, Dexi3A01G0023030, Dexi5A01G0033890, Dexi4B01G0010870, Dexi9B01G0030130, Dexi9A01G0044730, Dexi7B01G0012100

MapMan bin: Nucleotide metabolism
Identifier: 6
Child terms with annotated genes: Nucleotide metabolism > purines (107); Nucleotide metabolism > pyrimidines (68); Nucleotide metabolism > deoxynucleotides (33)
